ABC transporters - Sandaracinobacteroides saxicola
KEGG pathway sand02010
Organism: Sandaracinobacteroides saxicola (Prokaryotes > Bacteria > Alphaproteobacteria > Sandaracinobacteroides)
Genes are placed on KEGG's reference pathway by orthology. The organism may not use every step.
Class: Environmental Information Processing > Membrane transport

Interactions and regulation (reference wiring, genes placed by orthology):
  Key: -> activation, -| inhibition, => induced expression, =| repressed expression, --- binding, -+- dissociation, ..> indirect effect, -/- lost interaction, ... state change.
  Sulfate/Thiosulfate is linked to the complex of H3309_15115 [cysA] + cysW + cysT (relation type not given)
  Orthophosphate is linked to the complex of H3309_11635 [pstB] + pstA + pstC + H3309_11650 [pstS] (relation type not given)
  Orthophosphoric monoester is linked to the complex of phnE + phnD (relation type not given)
  Spermidine/Putrescine is linked to the complex of H3309_04925 [potA] + H3309_04915 [potB] + H3309_04920 [potC] + H3309_04910 [potD] (relation type not given)
  Molybdate is linked to the complex of H3309_11340 [modC] + modB + modA (relation type not given)
  Lipoprotein is linked to the complex of H3309_05885 [lolD] + H3309_05880 [lolC_E_F] (relation type not given)
  Lipopolysaccharide is linked to the complex of lptB + lptG + lptF (relation type not given)
  Heme is linked to the complex of ccmA + H3309_06700 [ccmB] + H3309_06690 [ccmC] (relation type not given)
  Melibiose/Raffinose/Isomaltotriose is linked to H3309_08325 [msmE] (relation type not given)
  Phospholipid is linked to the complex of H3309_01075 [mlaF]/H3309_13360 [mlaF] + H3309_01080 [mlaE]/H3309_13365 [mlaE] + H3309_06360 [mlaC] + mlaD/H3309_01070 [mlaD] (relation type not given)

Genes:
  H3309_15135: sulfate ABC transporter substrate-binding protein [K23163]
  cysT (H3309_15125): sulfate ABC transporter permease subunit CysT [K02046]
  cysW (H3309_15120): sulfate ABC transporter permease subunit CysW [K02047]
  H3309_15115: sulfate ABC transporter ATP-binding protein [K02045; EC 7.3.2.3]
  modA (H3309_11350): molybdate ABC transporter substrate-binding protein [K02020]
  modB (H3309_11345): molybdate ABC transporter permease subunit [K02018]
  H3309_11340: ATP-binding cassette domain-containing protein [K02017; EC 7.3.2.5]
  H3309_04910: spermidine/putrescine ABC transporter substrate-binding protein [K11069]
  H3309_04920: ABC transporter permease [K11070]
  H3309_04915: ABC transporter permease [K11071]
  H3309_04925: ABC transporter ATP-binding protein [K11072; EC 7.6.2.11]
  H3309_08325: sugar ABC transporter substrate-binding protein [K10117]
  H3309_06360: ABC transporter substrate-binding protein [K07323]
  H3309_01070: MCE family protein [K02067]
  mlaD (H3309_04465): outer membrane lipid asymmetry maintenance protein MlaD [K02067]
  H3309_01080: MlaE family lipid ABC transporter permease subunit [K02066]
  H3309_13365: ABC transporter permease [K02066]
  H3309_01075: ATP-binding cassette domain-containing protein [K02065]
  H3309_13360: ATP-binding cassette domain-containing protein [K02065]
  H3309_11650: substrate-binding domain-containing protein [K02040]
  pstC (H3309_11645): phosphate ABC transporter permease subunit PstC [K02037]
  pstA (H3309_11640): phosphate ABC transporter permease PstA [K02038]
  H3309_11635: phosphate ABC transporter ATP-binding protein [K02036; EC 7.3.2.1]
  phnD (H3309_06510): phosphate/phosphite/phosphonate ABC transporter substrate-binding protein [K02044]
  phnE (H3309_06515): phosphonate ABC transporter, permease protein PhnE [K02041, K02042; EC 7.3.2.2]
  H3309_05880: lipoprotein-releasing ABC transporter permease subunit [K09808]
  H3309_05885: ABC transporter ATP-binding protein [K09810; EC 7.6.2.-]
  H3309_06690: heme ABC transporter permease [K02195]
  H3309_06700: heme exporter protein CcmB [K02194]
  ccmA (H3309_16715): heme ABC exporter ATP-binding protein CcmA [K02193; EC 7.6.2.5]
  lptF (H3309_05285): LPS export ABC transporter permease LptF [K07091]
  lptG (H3309_05290): LPS export ABC transporter permease LptG [K11720]
  lptB (H3309_13110): LPS export ABC transporter ATP-binding protein [K06861; EC 7.5.2.5]
  H3309_12140: peptidase domain-containing ABC transporter [K13409]
  H3309_10195: ABC transporter ATP-binding protein/permease [K24821]
